heme b biosynthesis IV (Gram-positive bacteria) in Hapterophycus canaliculatus
Subsystem of phaeogem Hapterophycus canaliculatus MALE, a genome-scale metabolic model of Hapterophycus canaliculatus. It holds 3 reactions and 11 genes.

1. Uroporphyrinogen-III carboxy-lyase (UROGENDECARBOX-RXN)
   uroporphyrinogen-III + 4 H+ → coproporphyrinogen III + 4 CO2  (cytosol)
   Genes: (H_canaliculatus_M_contigs30205_1_1) or (H_canaliculatus_M_contigs12322_2_1) or (H_canaliculatus_M_contigs5585_1_1) or (H_canaliculatus_M_contigs1041_1_1 and H_canaliculatus_M_contigs30205_1_1) or (H_canaliculatus_M_contigs12876_1_1 and H_canaliculatus_M_contigs45246_1_1) or (H_canaliculatus_M_contigs1041_1_1) or (H_canaliculatus_M_contigs5179_1_1 and H_canaliculatus_M_contigs12322_2_1 and H_canaliculatus_M_contigs44222_1_1)

2. RXN-17517
   coproporphyrinogen III + 3 dioxygen → coproporphyrin III + 3 hydrogen peroxide  (cytosol)
   Genes: (H_canaliculatus_M_contigs50271_1_1) or (H_canaliculatus_M_contigs48814_1_1)

3. RXN-17518
   coproporphyrin III + Fe2+ → Fe-coproporphyrin III + 2 H+  (cytosol)
   Genes: H_canaliculatus_M_contigs1016_2_1